DTTP biosynthesis in Thioalkalivibrio halophilus

Class: Pyrimidine metabolism. Proteins placed by automatic annotation (unreviewed entries).

Member: thymidylate synthase (EC 2.1.1.45). Genes: thyA (B1A74_03050, A0A1V3A1A8)
  dUMP + (6R)-5,10-methylene-5,6,7,8-tetrahydrofolate = 7,8-dihydrofolate + dTMP [RHEA:12104]
